# Arginine biosynthesis - Enterobacter pseudoroggenkampii
KEGG pathway epu00220
Organism: Enterobacter pseudoroggenkampii (Prokaryotes > Bacteria > Enterobacteria > Enterobacter)
Projected from a reference pathway through KEGG orthologs, so not all of it need apply to this organism.
Class: Metabolism > Amino acid metabolism

Ornithine biosynthesis, glutamate => ornithine (module M00028, complete in this genome):
Step 1: L-Glutamate => N-Acetyl-L-glutamate. Acetyl-CoA + L-Glutamate <=> CoA + N-Acetyl-L-glutamate (R00259, EC 2.3.1.1). Catalysed by amino-acid N-acetyltransferase: argA (QVH39_18755).
Step 2: N-Acetyl-L-glutamate => N-Acetyl-L-glutamate 5-phosphate. ATP + N-Acetyl-L-glutamate <=> ADP + N-Acetyl-L-glutamate 5-phosphate (R02649, EC 2.7.2.8). Catalysed by acetylglutamate kinase: argB (QVH39_22580).
Step 3: N-Acetyl-L-glutamate 5-phosphate => N-Acetyl-L-glutamate 5-semialdehyde. N-Acetyl-L-glutamate 5-semialdehyde + Orthophosphate + NADP+ <=> N-Acetyl-L-glutamate 5-phosphate + NADPH + H+ (R03443, EC 1.2.1.38). Catalysed by N-acetyl-gamma-glutamyl-phosphate reductase: argC (QVH39_22585).
Step 4: N-Acetyl-L-glutamate 5-semialdehyde => N-Acetylornithine. N-Acetylornithine + 2-Oxoglutarate <=> N-Acetyl-L-glutamate 5-semialdehyde + L-Glutamate (R02283, EC 2.6.1.11). Catalysed by acetylornithine/N-succinyldiaminopimelate aminotransferase: QVH39_21410.
Step 5: N-Acetylornithine => L-Ornithine. N-Acetylornithine + H2O <=> Acetate + L-Ornithine (R00669, EC 3.5.1.16). Catalysed by acetylornithine deacetylase: argE (QVH39_22590).

Arginine biosynthesis, ornithine => arginine (module M00844, complete in this genome):
Step 1: Carbamoyl phosphate + L-Ornithine => L-Citrulline. Carbamoyl phosphate + L-Ornithine <=> Orthophosphate + L-Citrulline (R01398, EC 2.1.3.3). Catalysed by ornithine carbamoyltransferase: argF (QVH39_02520), argF (QVH39_02575).
Step 2: L-Citrulline + L-Aspartate => N-(L-Arginino)succinate. ATP + L-Citrulline + L-Aspartate <=> AMP + Diphosphate + N-(L-Arginino)succinate (R01954, EC 6.3.4.5). Catalysed by argininosuccinate synthase: argG (QVH39_20500).
Step 3: N-(L-Arginino)succinate => L-Arginine + Fumarate. N-(L-Arginino)succinate <=> Fumarate + L-Arginine (R01086, EC 4.3.2.1). Catalysed by argininosuccinate lyase: argH (QVH39_22575).

Ornithine-ammonia cycle (module M00978, partly present):
Step 1: Ammonia => L-Glutamine. ATP + L-Glutamate + Ammonia <=> ADP + Orthophosphate + L-Glutamine (R00253, EC 6.3.1.2). Catalysed by glutamine synthetase: glnA (QVH39_22890).
Step 2: L-Glutamine => Carbamoyl phosphate. 2 ATP + L-Glutamine + HCO3- + H2O <=> 2 ADP + Orthophosphate + L-Glutamate + Carbamoyl phosphate (R00575, EC 6.3.5.5). Catalysed by carbamoyl-phosphate synthase large subunit: carB (QVH39_03335); carbamoyl-phosphate synthase small subunit: carA (QVH39_03330).
Step 3: Carbamoyl phosphate => L-Citrulline. Reaction R01398 (argF), as in step 1 of module M00844.
Step 4: L-Citrulline => N-(L-Arginino)succinate. Reaction R01954 (argG), as in step 2 of module M00844.
Step 5: N-(L-Arginino)succinate => L-Arginine. Reaction R01086 (argH), as in step 3 of module M00844.
Step 6: L-Arginine => CO2 + Ammonia. Reaction R13308. No gene is listed for this step.

Further reactions:
* N-Acetyl-L-citrulline => L-Citrulline. N-Acetyl-L-citrulline + H2O <=> Acetate + L-Citrulline (R09107, EC 3.5.1.16). Catalysed by acetylornithine deacetylase: argE.
* Ammonia <=> Carbamoyl phosphate. ATP + Ammonia + HCO3- <=> ADP + Carbamoyl phosphate + H2O (R00150, EC 2.7.2.2). Catalysed by carbamate kinase: QVH39_18015, arcC (QVH39_02525).
* L-Glutamate <=> Ammonia. L-Glutamate + NADP+ + H2O <=> 2-Oxoglutarate + Ammonia + NADPH + H+ (R00248, EC 1.4.1.4). Catalysed by glutamate dehydrogenase (NADP+): gdhA (QVH39_09120).
* L-Arginine <=> L-Citrulline. L-Arginine + H2O <=> L-Citrulline + Ammonia (R00552, EC 3.5.3.6). Catalysed by arginine deiminase: arcA (QVH39_02530).
* L-Glutamine => Ammonia. L-Glutamine + H2O <=> L-Glutamate + Ammonia (R00256, EC 3.5.1.2, 6.3.5.5). Catalysed by glutaminase: glsA (QVH39_07880), glsB (QVH39_11500); carbamoyl-phosphate synthase large subunit: carB; carbamoyl-phosphate synthase small subunit: carA.
* Urea => Ammonia + HCO3-. Urea + 2 H2O <=> HCO3- + 2 Ammonia (R13420, EC 3.5.1.5). Catalysed by urease subunit alpha: ureC (QVH39_19795); urease subunit beta: QVH39_19790; urease subunit gamma: QVH39_19785.
* 2-Oxoglutarate => L-Glutamate. L-Alanine + 2-Oxoglutarate <=> Pyruvate + L-Glutamate (R00258, EC 2.6.1.2). Catalysed by alanine-synthesizing transaminase: alaA (QVH39_16145).
* 2-Oxoglutarate => L-Glutamate. L-Aspartate + 2-Oxoglutarate <=> Oxaloacetate + L-Glutamate (R00355, EC 2.6.1.1). Catalysed by aspartate aminotransferase: aspC (QVH39_07590).

Modules complete in this genome:
* Ornithine biosynthesis, glutamate => ornithine (M00028)
* Arginine biosynthesis, ornithine => arginine (M00844)
